Path2Models BMID000000141261: Steroid hormone biosynthesis
Organism: Drosophila grimshawi
7 reactions and 3 genes.
The model assigns no subsystems; reactions are grouped by the KEGG pathway of their KEGG reaction, so a group may be only a fragment of its pathway. Arrows are two-way because the pipeline did not curate directions.

reaction | equation | compartment | EC | gene rule | PMID
MNXR3039_i: 17alpha-Hydroxypregnenolone:NAD+ 3-oxidoreductase | H(+) + NADH(2-) + 17alpha-hydroxyprogesterone ⇌ 17alpha-hydroxypregnenolone + NAD(+) | intracellular | 1.1.1.145, 5.3.3.1 | LOC6558385 [Dgri_GH16404] | -
MNXR3038_i: 3beta-Hydroxyandrost-5-en-17-one:NAD+ 3-oxidoreductase/delta5-delta-4 isomerase | H(+) + NADH(2-) + androstenedione ⇌ dehydroepiandrosterone + NAD(+) | intracellular | 1.1.1.145, 5.3.3.1 | LOC6558385 [Dgri_GH16404] | -
MNXR3033_i: Estradiol-17beta:NAD+ 17-oxidoreductase | H(+) + NADH(2-) + estrone ⇌ 17beta-estradiol + NAD(+) | intracellular | 1.1.1.51, 1.1.1.62 | LOC6566583 [Dgri_GH13773] or spidey [Dgri_GH24302] | -
MNXR3028_i: Estradiol-17beta:NADP+ 17-oxidoreductase | H(+) + estrone + NADPH ⇌ 17beta-estradiol + NADP(+) | intracellular | 1.1.1.51, 1.1.1.62 | LOC6566583 [Dgri_GH13773] or spidey [Dgri_GH24302] | -
MNXR5485_i: Estriol:NADP+ 17-oxidoreductase | H(+) + 16alpha-hydroxyestrone + NADPH ⇌ estriol + NADP(+) | intracellular | 1.1.1.62 | LOC6566583 [Dgri_GH13773] or spidey [Dgri_GH24302] | -
MNXR5586_i: Estriol:NAD+ 17-oxidoreductase | H(+) + NADH(2-) + 16alpha-hydroxyestrone ⇌ estriol + NAD(+) | intracellular | 1.1.1.62 | LOC6566583 [Dgri_GH13773] or spidey [Dgri_GH24302] | -
MNXR3037_i: Pregnenolone:NAD+ 3-oxidoreductase | H(+) + NADH(2-) + progesterone ⇌ pregnenolone + NAD(+) | intracellular | 1.1.1.145, 1.1.1.51, 5.3.3.1 | LOC6558385 [Dgri_GH16404] | -